Organism: Stappia taiwanensis. Proteins placed by automatic annotation (unreviewed entries).

Sub-pathway: L-homocysteine from O-succinyl-L-homoserine
Step 1 of 1. Genes: metZ (H1W37_10945, A0A838XPN1)
  O-succinyl-L-homoserine + hydrogen sulfide = L-homocysteine + succinate [RHEA:27826]

Sub-pathway: L-homoserine from L-aspartate
Step 1 of 3: aspartate kinase (EC 2.7.2.4). Genes: H1W37_06800 (A0A838XQM9)
  L-aspartate + ATP = 4-phospho-L-aspartate + ADP [RHEA:23776]
Step 2 of 3: aspartate-semialdehyde dehydrogenase (EC 1.2.1.11). Genes: asd (H1W37_07760, A0A838XXM6)
  L-aspartate 4-semialdehyde + phosphate + NADP(+) = 4-phospho-L-aspartate + NADPH + H(+) [RHEA:24284]

Sub-pathway: L-methionine from L-homocysteine (MetH route)
Step 1 of 1: methionine synthase (EC 2.1.1.13). Genes: metH (H1W37_05650, A0A838XVZ0)
  (6S)-5-methyl-5,6,7,8-tetrahydrofolate + L-homocysteine = (6S)-5,6,7,8-tetrahydrofolate + L-methionine [RHEA:11172]

Sub-pathway: O-acetyl-L-homoserine from L-homoserine
Step 1 of 1: homoserine O-acetyltransferase (EC 2.3.1.31). Genes: metXA (H1W37_07525, A0A838XX61)
  L-homoserine + acetyl-CoA = O-acetyl-L-homoserine + CoA [RHEA:13701]

Not placed at a step:
Other members. Genes: H1W37_01195 (A0A838XTN7)

Pathway: L-methionine biosynthesis via de novo pathway (amino-acid biosynthesis) in Stappia taiwanensis.
